One subsystem of EMBL GEMs Nocardia asteroides NBRC 15531, a genome-scale metabolic model of Nocardia asteroides NBRC 15531: 6 reactions and 3 genes.
The model file names no subsystems; reactions are grouped by the subsystem or pathway that their identifiers have in BiGG, VMH, KEGG or MetaCyc, so a group may be only a fragment of its pathway.

1. Mevalonate kinase  atp, EC 2.7.1.36
   ATP + R Mevalonate => ADP + H+ + R 5 Phosphomevalonate  (cytosol)
   Genes: mvk [WP_019047561_1]

2. Phosphomevalonate kinase, EC 2.7.4.2
   ATP + R 5 Phosphomevalonate => ADP + R 5 Diphosphomevalonate  (cytosol)
   Genes: EL493_RS22315 [WP_019047559_1]

3. Diphosphomevalonate decarboxylase, EC 4.1.1.33
   ATP + R 5 Diphosphomevalonate => ADP + CO2 + Isopentenyl diphosphate + Phosphate  (cytosol)
   Genes: mvaD [WP_030203734_1]

4. Mevalonate kinase  ctp, EC 2.7.1.36
   CTP + R Mevalonate => CDP + H+ + R 5 Phosphomevalonate  (cytosol)
   Genes: mvk [WP_019047561_1]

5. Mevalonate kinase  gtp, EC 2.7.1.36
   GTP + R Mevalonate => GDP + H+ + R 5 Phosphomevalonate  (cytosol)
   Genes: mvk [WP_019047561_1]

6. Mevalonate kinase  utp, EC 2.7.1.36
   UTP + R Mevalonate => H+ + UDP + R 5 Phosphomevalonate  (cytosol)
   Genes: mvk [WP_019047561_1]

Genes: mvaD, mvk, EL493_RS22315

Subsystem: Sterol Biosynthesis